Organism: Glycyrrhiza uralensis. Proteins placed by automatic annotation (unreviewed entries).

Sub-pathway: (R)-mevalonate from acetyl-CoA
Step 3 of 3: hydroxymethylglutaryl-CoA reductase (NADPH) (EC 1.1.1.34). Genes: HMGR (E0X6S2), A0A7G5VWJ7
  (R)-mevalonate + 2 NADP(+) + CoA = (3S)-3-hydroxy-3-methylglutaryl-CoA + 2 NADPH + 2 H(+) [RHEA:15989]

Pathway: (R)-mevalonate biosynthesis (metabolic intermediate biosynthesis) in Glycyrrhiza uralensis.
